EMBL GEMs Pedobacter heparinus DSM 2366: Pyruvate metabolism
Organism: Pedobacter heparinus DSM 2366
7 reactions and 4 genes.
The model file names no subsystems; reactions are grouped by the subsystem or pathway that their identifiers have in BiGG, VMH, KEGG or MetaCyc, so a group may be only a fragment of its pathway.

- Acetate + ATP ⇌ Acetyl phosphate + ADP in the cytosol. Acetate kinase (EC 2.7.2.15), no gene assigned.
- Acetate + ATP + CoA → Acetyl-CoA + AMP + Diphosphate in the cytosol. Acetyl-CoA synthetase (EC 6.2.1.1), encoded by WP_015809317.1.
- Ethanol + NAD+ ⇌ Acetaldehyde + H+ + NADH in the cytosol. Alcohol dehydrogenase (ethanol) (EC 1.1.1.71), encoded by WP_012780698.1.
- Acetol + H+ + NADPH → (S)-Propane-1,2-diol + NADP+ in the cytosol. Aldose reductase (acetol), no gene assigned.
- FAD + L-Malate → FADH2 + Oxaloacetate in the cytosol. (S)-Malate:(acceptor) oxidoreductase (EC 1.1.5.4), encoded by WP_015808157.1.
- D-Lactate + NAD+ ⇌ H+ + NADH + Pyruvate in the cytosol. D-lactate dehydrogenase (EC 1.1.1.28), encoded by WP_015807503.1.
- CoA + 2 Flavodoxin semi oxidized + Pyruvate → Acetyl-CoA + CO2 + 2 Flavodoxin reduced + H+ in the cytosol. Pyruvate synthase, no gene assigned.

Genes: WP_015809317.1, WP_012780698.1, WP_015808157.1, WP_015807503.1